Pentose phosphate pathway in Neomesorhizobium albiziae

Class: Carbohydrate degradation. Proteins placed by automatic annotation (unreviewed entries).

Sub-pathway: D-ribose 5-phosphate from D-ribulose 5-phosphate (non-oxidative stage)
Step 1 of 1: ribose-5-phosphate isomerase (EC 5.3.1.6). Genes: rpiA (SAMN04488498_105208, A0A1I3YXU4)
  aldehydo-D-ribose 5-phosphate = D-ribulose 5-phosphate [RHEA:14657]

Sub-pathway: D-glyceraldehyde 3-phosphate and beta-D-fructose 6-phosphate from D-ribose 5-phosphate and D-xylulose 5-phosphate (non-oxidative stage)
Step 2 of 3: transaldolase (EC 2.2.1.2). Genes: tal (SAMN04488498_103384, A0A1I3XMW8)
  D-sedoheptulose 7-phosphate + D-glyceraldehyde 3-phosphate = D-erythrose 4-phosphate + beta-D-fructose 6-phosphate [RHEA:17053]

Sub-pathway: D-ribulose 5-phosphate from D-glucose 6-phosphate (oxidative stage)
Step 1 of 3: glucose-6-phosphate dehydrogenase (NADP(+)) (EC 1.1.1.49); glucose-6-phosphate dehydrogenase [NAD(P)(+)] (EC 1.1.1.363). Genes: zwf (SAMN04488498_104276, A0A1I3Y8R9)
  D-glucose 6-phosphate + NADP(+) = 6-phospho-D-glucono-1,5-lactone + NADPH + H(+) [RHEA:15841]
Step 2 of 3: 6-phosphogluconolactonase (EC 3.1.1.31). Genes: pgl (SAMN04488498_104277, A0A1I3Y8U0)
  6-phospho-D-glucono-1,5-lactone + H2O = 6-phospho-D-gluconate + H(+) [RHEA:12556]
Step 3 of 3: phosphogluconate dehydrogenase (NADP(+)-dependent, decarboxylating) (EC 1.1.1.44). Genes: SAMN04488498_102372 (A0A1I3WQB4)
  6-phospho-D-gluconate + NADP(+) = D-ribulose 5-phosphate + CO2 + NADPH [RHEA:10116]

Not placed at a step:
Other members. Genes: SAMN04488498_106107 (A0A1I3ZD75)
